IMP biosynthesis via de novo pathway in Saccharomonospora cyanea NA-134

Class: Purine metabolism. Proteins placed by automatic annotation (unreviewed entries).

Sub-pathway: IMP from 5-formamido-1-(5-phospho-D-ribosyl)imidazole-4-carboxamide
Step 1 of 1: IMP cyclohydrolase (EC 3.5.4.10); phosphoribosylaminoimidazolecarboxamide formyltransferase (EC 2.1.2.3). Genes: purH (SaccyDRAFT_0595, H5XH52)
  IMP + H2O = 5-formamido-1-(5-phospho-D-ribosyl)imidazole-4-carboxamide [RHEA:18445]
  (6R)-10-formyltetrahydrofolate + 5-amino-1-(5-phospho-beta-D-ribosyl)imidazole-4-carboxamide = 5-formamido-1-(5-phospho-D-ribosyl)imidazole-4-carboxamide + (6S)-5,6,7,8-tetrahydrofolate [RHEA:22192]

Sub-pathway: N(1)-(5-phospho-D-ribosyl)glycinamide from 5-phospho-alpha-D-ribose 1-diphosphate
Step 1 of 2: amidophosphoribosyltransferase (EC 2.4.2.14). Genes: purF (SaccyDRAFT_4987, H5XP69)
  5-phospho-beta-D-ribosylamine + L-glutamate + diphosphate = 5-phospho-alpha-D-ribose 1-diphosphate + L-glutamine + H2O [RHEA:14905]
Step 2 of 2: phosphoribosylamine--glycine ligase (EC 6.3.4.13). Genes: purD (SaccyDRAFT_5022, H5XPA4)
  5-phospho-beta-D-ribosylamine + glycine + ATP = N(1)-(5-phospho-beta-D-ribosyl)glycinamide + ADP + phosphate + H(+) [RHEA:17453]

Sub-pathway: N(2)-formyl-N(1)-(5-phospho-D-ribosyl)glycinamide from N(1)-(5-phospho-D-ribosyl)glycinamide (10-formyl THF route)
Step 1 of 1: phosphoribosylglycinamide formyltransferase 1 (EC 2.1.2.2). Genes: purN (SaccyDRAFT_0594, H5XH51)
  N(1)-(5-phospho-beta-D-ribosyl)glycinamide + (6R)-10-formyltetrahydrofolate = N(2)-formyl-N(1)-(5-phospho-beta-D-ribosyl)glycinamide + (6S)-5,6,7,8-tetrahydrofolate + H(+) [RHEA:15053]

Sub-pathway: 5-amino-1-(5-phospho-D-ribosyl)imidazole from N(2)-formyl-N(1)-(5-phospho-D-ribosyl)glycinamide
Step 1 of 2: phosphoribosylformylglycinamidine synthase (EC 6.3.5.3). Genes: purL (SaccyDRAFT_4996, H5XP78), purS (SaccyDRAFT_4998, H5XP80)
  N(2)-formyl-N(1)-(5-phospho-beta-D-ribosyl)glycinamide + L-glutamine + ATP + H2O = 2-formamido-N(1)-(5-O-phospho-beta-D-ribosyl)acetamidine + L-glutamate + ADP + phosphate + H(+) [RHEA:17129]
Step 1 of 2: phosphoribosylformylglycinamidine synthase (EC 6.3.5.3); glutaminase (EC 3.5.1.2). Genes: purQ (SaccyDRAFT_4997, H5XP79)
  N(2)-formyl-N(1)-(5-phospho-beta-D-ribosyl)glycinamide + L-glutamine + ATP + H2O = 2-formamido-N(1)-(5-O-phospho-beta-D-ribosyl)acetamidine + L-glutamate + ADP + phosphate + H(+) [RHEA:17129]
  L-glutamine + H2O = L-glutamate + NH4(+) [RHEA:15889]
Step 2 of 2: phosphoribosylformylglycinamidine cyclo-ligase (EC 6.3.3.1). Genes: purM (SaccyDRAFT_4986, H5XP68)
  2-formamido-N(1)-(5-O-phospho-beta-D-ribosyl)acetamidine + ATP = 5-amino-1-(5-phospho-beta-D-ribosyl)imidazole + ADP + phosphate + H(+) [RHEA:23032]

Sub-pathway: 5-amino-1-(5-phospho-D-ribosyl)imidazole-4-carboxylate from 5-amino-1-(5-phospho-D-ribosyl)imidazole (N5-CAIR route)
Step 1 of 2: 5-(carboxyamino)imidazole ribonucleotide synthase (EC 6.3.4.18). Genes: purK (SaccyDRAFT_0707, H5XIM9)
  5-amino-1-(5-phospho-beta-D-ribosyl)imidazole + hydrogencarbonate + ATP = 5-carboxyamino-1-(5-phospho-D-ribosyl)imidazole + ADP + phosphate + 2 H(+) [RHEA:19317]
Step 2 of 2: 5-(carboxyamino)imidazole ribonucleotide mutase (EC 5.4.99.18). Genes: purE (SaccyDRAFT_0708, H5XIN0)
  5-carboxyamino-1-(5-phospho-D-ribosyl)imidazole + H(+) = 5-amino-1-(5-phospho-D-ribosyl)imidazole-4-carboxylate [RHEA:13193]

Sub-pathway: 5-amino-1-(5-phospho-D-ribosyl)imidazole-4-carboxamide from 5-amino-1-(5-phospho-D-ribosyl)imidazole-4-carboxylate
Step 1 of 2: phosphoribosylaminoimidazolesuccinocarboxamide synthase (EC 6.3.2.6). Genes: purC (SaccyDRAFT_0962, H5XLK6)
  5-amino-1-(5-phospho-D-ribosyl)imidazole-4-carboxylate + L-aspartate + ATP = (2S)-2-[5-amino-1-(5-phospho-beta-D-ribosyl)imidazole-4-carboxamido]succinate + ADP + phosphate + 2 H(+) [RHEA:22628]
Step 2 of 2: adenylosuccinate lyase (EC 4.3.2.2). Genes: SaccyDRAFT_5008 (H5XP90)
  (2S)-2-[5-amino-1-(5-phospho-beta-D-ribosyl)imidazole-4-carboxamido]succinate = 5-amino-1-(5-phospho-beta-D-ribosyl)imidazole-4-carboxamide + fumarate [RHEA:23920]
  N(6)-(1,2-dicarboxyethyl)-AMP = fumarate + AMP [RHEA:16853]

Sub-pathway: formate from 10-formyl-5,6,7,8-tetrahydrofolate
Step 1 of 1: formyltetrahydrofolate deformylase (EC 3.5.1.10). Genes: purU (SaccyDRAFT_0335, H5XE39)
  (6R)-10-formyltetrahydrofolate + H2O = (6S)-5,6,7,8-tetrahydrofolate + formate + H(+) [RHEA:19833]
